MapMan bin: Protein homeostasis > ubiquitin-proteasome system > 26S proteasome > 20S core particle > beta-type components > component beta type-4
Species: Ananas comosus
Database: MapMan bin assignment (PLAZA 5.0)
Identifier: 19.2.5.1.2.4
Parent bin: Protein homeostasis > ubiquitin-proteasome system > 26S proteasome > 20S core particle > beta-type components

Genes assigned to this bin (2):
- LOC109709669 (proteasome subunit beta type-2-B-like)
- LOC109715344 (proteasome subunit beta type-2-B)
